Organism: Litoreibacter arenae DSM 19593. Proteins placed by automatic annotation (unreviewed entries).

Member: 4-hydroxybenzoate polyprenyltransferase (EC 2.5.1.39). Genes: ubiA (thalar_00351, S9QQ85)
  all-trans-octaprenyl diphosphate + 4-hydroxybenzoate = 4-hydroxy-3-(all-trans-octaprenyl)benzoate + diphosphate [RHEA:27782]
Member: 2-methoxy-6-polyprenyl-1,4-benzoquinol methylase (EC 2.1.1.201); demethylmenaquinone methyltransferase (EC 2.1.1.163). Genes: ubiE (thalar_03067, S9RGX2)
  a 2-methoxy-6-(all-trans-polyprenyl)benzene-1,4-diol + S-adenosyl-L-methionine = a 5-methoxy-2-methyl-3-(all-trans-polyprenyl)benzene-1,4-diol + S-adenosyl-L-homocysteine + H(+) [RHEA:28286]
  a 2-demethylmenaquinol + S-adenosyl-L-methionine = a menaquinol + S-adenosyl-L-homocysteine + H(+) [RHEA:42640]
Member: 3-demethylubiquinol 3-O-methyltransferase (EC 2.1.1.64); 2-polyprenyl-6-hydroxyphenol methylase (EC 2.1.1.222). Genes: ubiG (thalar_03375, S9RHU3)
  a 3-demethylubiquinol + S-adenosyl-L-methionine = a ubiquinol + S-adenosyl-L-homocysteine + H(+) [RHEA:44380]
  a 3-(all-trans-polyprenyl)benzene-1,2-diol + S-adenosyl-L-methionine = a 2-methoxy-6-(all-trans-polyprenyl)phenol + S-adenosyl-L-homocysteine + H(+) [RHEA:31411]
Other members. Genes: ubiU (thalar_02877, S9Q720), ubiV (thalar_02876, S9RGF2), thalar_03066 (S9RTP9), thalar_03541 (S9RV27), thalar_01420 (S9S1K6)

Pathway: ubiquinone biosynthesis (cofactor biosynthesis) in Litoreibacter arenae DSM 19593.
